DTTP biosynthesis in Nesterenkonia aurantiaca

Class: Pyrimidine metabolism. Proteins placed by automatic annotation (unreviewed entries).

Member: thymidylate synthase (EC 2.1.1.45). Genes: thyA (EV640_106141, A0A4R7G2N2)
  dUMP + (6R)-5,10-methylene-5,6,7,8-tetrahydrofolate = 7,8-dihydrofolate + dTMP [RHEA:12104]
